Ciclev10015043m.g targets
Citrus clementina, PlantRegMap

Method: promoter scan with the factor's binding motif, no further support

Genes with the motif in their promoter (916):
Ciclev10028023m.g, Ciclev10024783m.g, Ciclev10018970m.g, Ciclev10024287m.g, Ciclev10010012m.g, Ciclev10017098m.g, Ciclev10008109m.g, Ciclev10033783m.g, Ciclev10021427m.g, Ciclev10021823m.g, Ciclev10002915m.g, Ciclev10020614m.g, Ciclev10015230m.g, Ciclev10028965m.g, Ciclev10020391m.g, Ciclev10021255m.g, Ciclev10011176m.g, Ciclev10003888m.g, Ciclev10027855m.g, Ciclev10017037m.g, Ciclev10008544m.g, Ciclev10006400m.g, Ciclev10003416m.g, Ciclev10033226m.g, Ciclev10003759m.g,
Ciclev10033311m.g, Ciclev10016221m.g, Ciclev10015844m.g, Ciclev10026199m.g, Ciclev10021645m.g, Ciclev10011018m.g, Ciclev10023145m.g, Ciclev10003345m.g, Ciclev10016445m.g, Ciclev10023994m.g, Ciclev10007883m.g, Ciclev10032761m.g, Ciclev10030810m.g, Ciclev10033297m.g, Ciclev10009474m.g, Ciclev10031236m.g, Ciclev10024864m.g, Ciclev10014628m.g, Ciclev10012004m.g, Ciclev10028637m.g, Ciclev10031873m.g, Ciclev10017410m.g, Ciclev10028824m.g, Ciclev10000275m.g, Ciclev10020967m.g,
Ciclev10001450m.g, Ciclev10020794m.g, Ciclev10001461m.g, Ciclev10021285m.g, Ciclev10000209m.g, Ciclev10005570m.g, Ciclev10020245m.g, Ciclev10029999m.g, Ciclev10027472m.g, Ciclev10019226m.g, Ciclev10003284m.g, Ciclev10010257m.g, Ciclev10020839m.g, Ciclev10022623m.g, Ciclev10018538m.g, Ciclev10030478m.g, Ciclev10022990m.g, Ciclev10006264m.g, Ciclev10018420m.g, Ciclev10008889m.g, Ciclev10003395m.g, Ciclev10023612m.g, Ciclev10008407m.g, Ciclev10032579m.g, Ciclev10006982m.g,
Ciclev10000997m.g, Ciclev10001347m.g, Ciclev10002333m.g, Ciclev10033330m.g, Ciclev10016863m.g, Ciclev10013714m.g, Ciclev10027573m.g, Ciclev10001727m.g, Ciclev10022476m.g, Ciclev10003172m.g, Ciclev10014294m.g, Ciclev10013507m.g, Ciclev10014382m.g, Ciclev10018609m.g, Ciclev10016629m.g, Ciclev10004498m.g, Ciclev10021862m.g, Ciclev10004492m.g, Ciclev10011875m.g, Ciclev10012178m.g, Ciclev10010555m.g, Ciclev10028118m.g, Ciclev10022950m.g, Ciclev10010262m.g, Ciclev10013460m.g,
Ciclev10028757m.g, Ciclev10033548m.g, Ciclev10015342m.g, Ciclev10030423m.g, Ciclev10005301m.g, Ciclev10022815m.g, Ciclev10030990m.g, Ciclev10033795m.g, Ciclev10014126m.g, Ciclev10010442m.g, Ciclev10016502m.g, Ciclev10020880m.g, Ciclev10016932m.g, Ciclev10032127m.g, Ciclev10018548m.g, Ciclev10009722m.g, Ciclev10005820m.g, Ciclev10024239m.g, Ciclev10025441m.g, Ciclev10024019m.g, Ciclev10008076m.g, Ciclev10013046m.g, Ciclev10020652m.g, Ciclev10025660m.g, Ciclev10004493m.g,
Ciclev10026104m.g, Ciclev10001065m.g, Ciclev10013921m.g, Ciclev10003747m.g, Ciclev10023834m.g, Ciclev10012450m.g, Ciclev10007832m.g, Ciclev10008200m.g, Ciclev10013506m.g, Ciclev10018669m.g, Ciclev10021242m.g, Ciclev10005034m.g, Ciclev10026223m.g, Ciclev10032716m.g, Ciclev10001415m.g, Ciclev10027941m.g, Ciclev10015744m.g, Ciclev10006880m.g, Ciclev10010060m.g, Ciclev10015069m.g, Ciclev10021832m.g, Ciclev10031320m.g, Ciclev10027376m.g, Ciclev10026001m.g, Ciclev10027468m.g,
Ciclev10023940m.g, Ciclev10014696m.g, Ciclev10007919m.g, Ciclev10024153m.g, Ciclev10033786m.g, Ciclev10007360m.g, Ciclev10007877m.g, Ciclev10013093m.g, Ciclev10011288m.g, Ciclev10003160m.g, Ciclev10027481m.g, Ciclev10016989m.g, Ciclev10001082m.g, Ciclev10023764m.g, Ciclev10027317m.g, Ciclev10032489m.g, Ciclev10020548m.g, Ciclev10023525m.g, Ciclev10019054m.g, Ciclev10028537m.g, Ciclev10017822m.g, Ciclev10018562m.g, Ciclev10025238m.g, Ciclev10018724m.g, Ciclev10029190m.g,
Ciclev10004501m.g, Ciclev10031507m.g, Ciclev10033475m.g, Ciclev10001192m.g, Ciclev10014117m.g, Ciclev10013731m.g, Ciclev10019794m.g, Ciclev10030839m.g, Ciclev10021296m.g, Ciclev10025621m.g, Ciclev10011705m.g, Ciclev10016351m.g, Ciclev10006282m.g, Ciclev10026848m.g, Ciclev10018252m.g, Ciclev10025584m.g, Ciclev10023644m.g, Ciclev10014963m.g, Ciclev10022979m.g, Ciclev10028876m.g, Ciclev10017547m.g, Ciclev10003541m.g, Ciclev10016510m.g, Ciclev10027864m.g, Ciclev10014170m.g,
Ciclev10028633m.g, Ciclev10030031m.g, Ciclev10024788m.g, Ciclev10027653m.g, Ciclev10031692m.g, Ciclev10018145m.g, Ciclev10002627m.g, Ciclev10013394m.g, Ciclev10017616m.g, Ciclev10020631m.g, Ciclev10028181m.g, Ciclev10015338m.g, Ciclev10028896m.g, Ciclev10024323m.g, Ciclev10025178m.g, Ciclev10013374m.g, Ciclev10000356m.g, Ciclev10000415m.g, Ciclev10020573m.g, Ciclev10013947m.g, Ciclev10020889m.g, Ciclev10026787m.g, Ciclev10025941m.g, Ciclev10023256m.g, Ciclev10008480m.g,
Ciclev10018741m.g, Ciclev10031332m.g, Ciclev10024572m.g, Ciclev10002780m.g, Ciclev10023003m.g, Ciclev10028984m.g, Ciclev10006481m.g, Ciclev10008099m.g, Ciclev10007586m.g, Ciclev10025166m.g, Ciclev10019090m.g, Ciclev10018912m.g, Ciclev10016013m.g, Ciclev10018935m.g, Ciclev10000672m.g, Ciclev10006315m.g, Ciclev10005444m.g, Ciclev10013546m.g, Ciclev10000564m.g, Ciclev10026978m.g, Ciclev10010078m.g, Ciclev10013328m.g, Ciclev10008557m.g, Ciclev10013314m.g, Ciclev10016402m.g,
Ciclev10033635m.g, Ciclev10013552m.g, Ciclev10024761m.g, Ciclev10025372m.g, Ciclev10012717m.g, Ciclev10029602m.g, Ciclev10026595m.g, Ciclev10025701m.g, Ciclev10015333m.g, Ciclev10001661m.g, Ciclev10030686m.g, Ciclev10020140m.g, Ciclev10019816m.g, Ciclev10013640m.g, Ciclev10025041m.g, Ciclev10008523m.g, Ciclev10026849m.g, Ciclev10004155m.g, Ciclev10017648m.g, Ciclev10025487m.g, Ciclev10027663m.g, Ciclev10024416m.g, Ciclev10013218m.g, Ciclev10019562m.g, Ciclev10011732m.g,
Ciclev10001886m.g, Ciclev10032900m.g, Ciclev10015261m.g, Ciclev10016427m.g, Ciclev10000077m.g, Ciclev10005120m.g, Ciclev10009255m.g, Ciclev10033922m.g, Ciclev10008766m.g, Ciclev10000298m.g, Ciclev10006087m.g, Ciclev10001864m.g, Ciclev10029797m.g, Ciclev10016686m.g, Ciclev10017084m.g, Ciclev10006700m.g, Ciclev10004096m.g, Ciclev10008197m.g, Ciclev10005111m.g, Ciclev10003050m.g, Ciclev10002540m.g, Ciclev10024868m.g, Ciclev10003616m.g, Ciclev10007398m.g, Ciclev10030182m.g,
Ciclev10000815m.g, Ciclev10005725m.g, Ciclev10009764m.g, Ciclev10020717m.g, Ciclev10011813m.g, Ciclev10007863m.g, Ciclev10020196m.g, Ciclev10033825m.g, Ciclev10023984m.g, Ciclev10032765m.g, Ciclev10025430m.g, Ciclev10001938m.g, Ciclev10029317m.g, Ciclev10028806m.g, Ciclev10032930m.g, Ciclev10027128m.g, Ciclev10011383m.g, Ciclev10021662m.g, Ciclev10023830m.g, Ciclev10012197m.g, Ciclev10023951m.g, Ciclev10003834m.g, Ciclev10023978m.g, Ciclev10001505m.g, Ciclev10010075m.g,
Ciclev10032123m.g, Ciclev10024816m.g, Ciclev10002988m.g, Ciclev10007212m.g, Ciclev10016341m.g, Ciclev10033896m.g, Ciclev10012172m.g, Ciclev10023243m.g, Ciclev10006738m.g, Ciclev10007288m.g, Ciclev10018082m.g, Ciclev10029545m.g, Ciclev10020563m.g, Ciclev10027465m.g, Ciclev10023026m.g, Ciclev10003338m.g, Ciclev10020692m.g, Ciclev10010322m.g, Ciclev10004566m.g, Ciclev10007427m.g, Ciclev10007873m.g, Ciclev10031732m.g, Ciclev10008455m.g, Ciclev10025184m.g, Ciclev10003190m.g,
Ciclev10020038m.g, Ciclev10025777m.g, Ciclev10029775m.g, Ciclev10007138m.g, Ciclev10016174m.g, Ciclev10015211m.g, Ciclev10023719m.g, Ciclev10006834m.g, Ciclev10000084m.g, Ciclev10007872m.g, Ciclev10033838m.g, Ciclev10005271m.g, Ciclev10011737m.g, Ciclev10012044m.g, Ciclev10010346m.g, Ciclev10023540m.g, Ciclev10024970m.g, Ciclev10024972m.g, Ciclev10020897m.g, Ciclev10005981m.g, Ciclev10005847m.g, Ciclev10015474m.g, Ciclev10030236m.g, Ciclev10026329m.g, Ciclev10015153m.g,
Ciclev10009295m.g, Ciclev10013589m.g, Ciclev10011040m.g, Ciclev10027224m.g, Ciclev10016010m.g, Ciclev10014852m.g, Ciclev10005869m.g, Ciclev10005697m.g, Ciclev10010086m.g, Ciclev10000238m.g, Ciclev10015145m.g, Ciclev10033840m.g, Ciclev10008052m.g, Ciclev10011470m.g, Ciclev10024723m.g, Ciclev10005872m.g, Ciclev10022276m.g, Ciclev10014643m.g, Ciclev10014324m.g, Ciclev10013044m.g, Ciclev10018592m.g, Ciclev10028715m.g, Ciclev10033355m.g, Ciclev10019450m.g, Ciclev10033668m.g,
Ciclev10003003m.g, Ciclev10013115m.g, Ciclev10030625m.g, Ciclev10005783m.g, Ciclev10029431m.g, Ciclev10023878m.g, Ciclev10017085m.g, Ciclev10023465m.g, Ciclev10018228m.g, Ciclev10018551m.g, Ciclev10028086m.g, Ciclev10033510m.g, Ciclev10011774m.g, Ciclev10014844m.g, Ciclev10026917m.g, Ciclev10006533m.g, Ciclev10026998m.g, Ciclev10005888m.g, Ciclev10026222m.g, Ciclev10026028m.g, Ciclev10015070m.g, Ciclev10025884m.g, Ciclev10004974m.g, Ciclev10015417m.g, Ciclev10029707m.g,
Ciclev10004543m.g, Ciclev10012547m.g, Ciclev10008555m.g, Ciclev10011356m.g, Ciclev10004236m.g, Ciclev10028967m.g, Ciclev10026347m.g, Ciclev10031526m.g, Ciclev10032207m.g, Ciclev10003967m.g, Ciclev10017097m.g, Ciclev10020624m.g, Ciclev10018486m.g, Ciclev10021602m.g, Ciclev10016020m.g, Ciclev10029944m.g, Ciclev10006961m.g, Ciclev10010602m.g, Ciclev10025045m.g, Ciclev10016552m.g, Ciclev10027174m.g, Ciclev10029593m.g, Ciclev10018583m.g, Ciclev10003413m.g, Ciclev10002389m.g,
Ciclev10007823m.g, Ciclev10017509m.g, Ciclev10009911m.g, Ciclev10024681m.g, Ciclev10008107m.g, Ciclev10022698m.g, Ciclev10031371m.g, Ciclev10027158m.g, Ciclev10017252m.g, Ciclev10032532m.g, Ciclev10022633m.g, Ciclev10028420m.g, Ciclev10028881m.g, Ciclev10006257m.g, Ciclev10019897m.g, Ciclev10033547m.g, Ciclev10012508m.g, Ciclev10019580m.g, Ciclev10029672m.g, Ciclev10009343m.g, Ciclev10007450m.g, Ciclev10032240m.g, Ciclev10028452m.g, Ciclev10018865m.g, Ciclev10031052m.g,
Ciclev10020399m.g, Ciclev10026675m.g, Ciclev10029466m.g, Ciclev10005659m.g, Ciclev10027838m.g, Ciclev10002068m.g, Ciclev10006435m.g, Ciclev10009455m.g, Ciclev10017215m.g, Ciclev10006370m.g, Ciclev10020315m.g, Ciclev10011268m.g, Ciclev10019281m.g, Ciclev10026517m.g, Ciclev10022233m.g, Ciclev10019765m.g, Ciclev10016775m.g, Ciclev10027816m.g, Ciclev10017924m.g, Ciclev10001043m.g, Ciclev10007906m.g, Ciclev10033497m.g, Ciclev10033993m.g, Ciclev10004410m.g, Ciclev10017508m.g,
Ciclev10009942m.g, Ciclev10004137m.g, Ciclev10029534m.g, Ciclev10003071m.g, Ciclev10019412m.g, Ciclev10007796m.g, Ciclev10023945m.g, Ciclev10032601m.g, Ciclev10002007m.g, Ciclev10015670m.g, Ciclev10026147m.g, Ciclev10020158m.g, Ciclev10015872m.g, Ciclev10008722m.g, Ciclev10012537m.g, Ciclev10009281m.g, Ciclev10012248m.g, Ciclev10011009m.g, Ciclev10019211m.g, Ciclev10014553m.g, Ciclev10014411m.g, Ciclev10005529m.g, Ciclev10026489m.g, Ciclev10026393m.g, Ciclev10003899m.g,
Ciclev10003936m.g, Ciclev10006301m.g, Ciclev10010311m.g, Ciclev10003453m.g, Ciclev10032655m.g, Ciclev10021819m.g, Ciclev10033740m.g, Ciclev10026283m.g, Ciclev10033249m.g, Ciclev10025998m.g, Ciclev10006712m.g, Ciclev10004567m.g, Ciclev10024335m.g, Ciclev10016420m.g, Ciclev10008732m.g, Ciclev10028981m.g, Ciclev10001509m.g, Ciclev10007545m.g, Ciclev10007967m.g, Ciclev10011082m.g, Ciclev10010110m.g, Ciclev10014024m.g, Ciclev10023427m.g, Ciclev10031554m.g, Ciclev10031442m.g,
Ciclev10024521m.g, Ciclev10024573m.g, Ciclev10001059m.g, Ciclev10032982m.g, Ciclev10016586m.g, Ciclev10027000m.g, Ciclev10029756m.g, Ciclev10026481m.g, Ciclev10017033m.g, Ciclev10026247m.g, Ciclev10026643m.g, Ciclev10012327m.g, Ciclev10020943m.g, Ciclev10030876m.g, Ciclev10015040m.g, Ciclev10026018m.g, Ciclev10012710m.g, Ciclev10030115m.g, Ciclev10026059m.g, Ciclev10032298m.g, Ciclev10007216m.g, Ciclev10012900m.g, Ciclev10010559m.g, Ciclev10013413m.g, Ciclev10027550m.g,
Ciclev10000479m.g, Ciclev10001213m.g, Ciclev10031387m.g, Ciclev10004114m.g, Ciclev10019386m.g, Ciclev10004190m.g, Ciclev10003407m.g, Ciclev10025798m.g, Ciclev10022382m.g, Ciclev10010759m.g, Ciclev10033821m.g, Ciclev10005086m.g, Ciclev10019329m.g, Ciclev10024739m.g, Ciclev10032636m.g, Ciclev10012907m.g, Ciclev10022624m.g, Ciclev10016385m.g, Ciclev10015219m.g, Ciclev10031185m.g, Ciclev10002288m.g, Ciclev10005596m.g, Ciclev10023572m.g, Ciclev10024944m.g, Ciclev10001419m.g,
Ciclev10021032m.g, Ciclev10009752m.g, Ciclev10014472m.g, Ciclev10003843m.g, Ciclev10000343m.g, Ciclev10026606m.g, Ciclev10020207m.g, Ciclev10009817m.g, Ciclev10005388m.g, Ciclev10003467m.g, Ciclev10002670m.g, Ciclev10011302m.g, Ciclev10023665m.g, Ciclev10015028m.g, Ciclev10031221m.g, Ciclev10026431m.g, Ciclev10003578m.g, Ciclev10006671m.g, Ciclev10019902m.g, Ciclev10025676m.g, Ciclev10008583m.g, Ciclev10018878m.g, Ciclev10003155m.g, Ciclev10020313m.g, Ciclev10029986m.g,
Ciclev10030744m.g, Ciclev10007100m.g, Ciclev10028132m.g, Ciclev10026688m.g, Ciclev10023944m.g, Ciclev10007072m.g, Ciclev10018718m.g, Ciclev10003935m.g, Ciclev10004527m.g, Ciclev10010194m.g, Ciclev10023966m.g, Ciclev10010129m.g, Ciclev10025716m.g, Ciclev10006553m.g, Ciclev10024367m.g, Ciclev10011768m.g, Ciclev10002251m.g, Ciclev10026585m.g, Ciclev10003241m.g, Ciclev10015086m.g, Ciclev10033590m.g, Ciclev10025944m.g, Ciclev10009263m.g, Ciclev10009825m.g, Ciclev10024985m.g,
Ciclev10030525m.g, Ciclev10004233m.g, Ciclev10023437m.g, Ciclev10009939m.g, Ciclev10025236m.g, Ciclev10019923m.g, Ciclev10024461m.g, Ciclev10009395m.g, Ciclev10033157m.g, Ciclev10018781m.g, Ciclev10013195m.g, Ciclev10028395m.g, Ciclev10014881m.g, Ciclev10028349m.g, Ciclev10024578m.g, Ciclev10002795m.g, Ciclev10010312m.g, Ciclev10026275m.g, Ciclev10011651m.g, Ciclev10029484m.g, Ciclev10000325m.g, Ciclev10018953m.g, Ciclev10033657m.g, Ciclev10009522m.g, Ciclev10006176m.g,
Ciclev10017105m.g, Ciclev10006661m.g, Ciclev10028626m.g, Ciclev10018796m.g, Ciclev10027195m.g, Ciclev10007950m.g, Ciclev10016186m.g, Ciclev10007687m.g, Ciclev10025879m.g, Ciclev10022056m.g, Ciclev10026408m.g, Ciclev10002163m.g, Ciclev10024766m.g, Ciclev10027053m.g, Ciclev10027329m.g, Ciclev10022854m.g, Ciclev10025838m.g, Ciclev10003364m.g, Ciclev10005352m.g, Ciclev10003359m.g, Ciclev10004927m.g, Ciclev10033845m.g, Ciclev10019102m.g, Ciclev10008748m.g, Ciclev10026988m.g,
Ciclev10012627m.g, Ciclev10020241m.g, Ciclev10007865m.g, Ciclev10015090m.g, Ciclev10021379m.g, Ciclev10027721m.g, Ciclev10003744m.g, Ciclev10031225m.g, Ciclev10010492m.g, Ciclev10000819m.g, Ciclev10017575m.g, Ciclev10006897m.g, Ciclev10030627m.g, Ciclev10024879m.g, Ciclev10014997m.g, Ciclev10017470m.g, Ciclev10024347m.g, Ciclev10021075m.g, Ciclev10023386m.g, Ciclev10011991m.g, Ciclev10017877m.g, Ciclev10015168m.g, Ciclev10001389m.g, Ciclev10015893m.g, Ciclev10025040m.g,
Ciclev10025416m.g, Ciclev10005987m.g, Ciclev10033804m.g, Ciclev10026139m.g, Ciclev10005402m.g, Ciclev10018209m.g, Ciclev10005335m.g, Ciclev10007502m.g, Ciclev10021259m.g, Ciclev10001310m.g, Ciclev10003236m.g, Ciclev10017232m.g, Ciclev10004337m.g, Ciclev10027240m.g, Ciclev10019305m.g, Ciclev10020702m.g, Ciclev10029743m.g, Ciclev10005298m.g, Ciclev10032444m.g, Ciclev10012140m.g, Ciclev10007523m.g, Ciclev10021719m.g, Ciclev10018602m.g, Ciclev10013108m.g, Ciclev10020565m.g,
Ciclev10014403m.g, Ciclev10012598m.g, Ciclev10006528m.g, Ciclev10009443m.g, Ciclev10006389m.g, Ciclev10006764m.g, Ciclev10023175m.g, Ciclev10002204m.g, Ciclev10016943m.g, Ciclev10015123m.g, Ciclev10031540m.g, Ciclev10018303m.g, Ciclev10006070m.g, Ciclev10018172m.g, Ciclev10028859m.g, Ciclev10021439m.g, Ciclev10029463m.g, Ciclev10024858m.g, Ciclev10008931m.g, Ciclev10017251m.g, Ciclev10031013m.g, Ciclev10008315m.g, Ciclev10011929m.g, Ciclev10001759m.g, Ciclev10012242m.g,
Ciclev10023894m.g, Ciclev10016532m.g, Ciclev10021185m.g, Ciclev10025790m.g, Ciclev10013206m.g, Ciclev10022606m.g, Ciclev10025922m.g, Ciclev10017345m.g, Ciclev10000500m.g, Ciclev10023341m.g, Ciclev10007650m.g, Ciclev10013653m.g, Ciclev10009387m.g, Ciclev10021279m.g, Ciclev10016680m.g, Ciclev10030362m.g, Ciclev10000310m.g, Ciclev10000174m.g, Ciclev10031216m.g, Ciclev10029296m.g, Ciclev10015022m.g, Ciclev10007739m.g, Ciclev10003246m.g, Ciclev10023728m.g, Ciclev10005468m.g,
Ciclev10003918m.g, Ciclev10002813m.g, Ciclev10003769m.g, Ciclev10017495m.g, Ciclev10005844m.g, Ciclev10003152m.g, Ciclev10004216m.g, Ciclev10022164m.g, Ciclev10015266m.g, Ciclev10028505m.g, Ciclev10013294m.g, Ciclev10001569m.g, Ciclev10000021m.g, Ciclev10005190m.g, Ciclev10000527m.g, Ciclev10007081m.g, Ciclev10002239m.g, Ciclev10015212m.g, Ciclev10018072m.g, Ciclev10032658m.g, Ciclev10026892m.g, Ciclev10008813m.g, Ciclev10031360m.g, Ciclev10008923m.g, Ciclev10001800m.g,
Ciclev10024866m.g, Ciclev10018022m.g, Ciclev10024831m.g, Ciclev10024956m.g, Ciclev10028990m.g, Ciclev10002601m.g, Ciclev10026977m.g, Ciclev10008334m.g, Ciclev10012571m.g, Ciclev10012909m.g, Ciclev10030014m.g, Ciclev10017127m.g, Ciclev10012076m.g, Ciclev10024448m.g, Ciclev10025803m.g, Ciclev10021489m.g, Ciclev10013489m.g, Ciclev10000926m.g, Ciclev10031569m.g, Ciclev10025661m.g, Ciclev10031020m.g, Ciclev10028993m.g, Ciclev10020545m.g, Ciclev10020944m.g, Ciclev10026850m.g,
Ciclev10014600m.g, Ciclev10010509m.g, Ciclev10018001m.g, Ciclev10025774m.g, Ciclev10026314m.g, Ciclev10011231m.g, Ciclev10004293m.g, Ciclev10026205m.g, Ciclev10002113m.g, Ciclev10033399m.g, Ciclev10015322m.g, Ciclev10008345m.g, Ciclev10014880m.g, Ciclev10006920m.g, Ciclev10020251m.g, Ciclev10001967m.g, Ciclev10023375m.g, Ciclev10010488m.g, Ciclev10008698m.g, Ciclev10028740m.g, Ciclev10012055m.g, Ciclev10015229m.g, Ciclev10002523m.g, Ciclev10010601m.g, Ciclev10018820m.g,
Ciclev10023027m.g, Ciclev10022082m.g, Ciclev10028384m.g, Ciclev10022462m.g, Ciclev10015139m.g, Ciclev10010290m.g, Ciclev10019496m.g, Ciclev10015035m.g, Ciclev10020608m.g, Ciclev10013034m.g, Ciclev10011599m.g, Ciclev10020318m.g, Ciclev10017684m.g, Ciclev10026868m.g, Ciclev10023738m.g, Ciclev10018364m.g, Ciclev10028573m.g, Ciclev10011814m.g, Ciclev10022154m.g, Ciclev10023186m.g, Ciclev10017249m.g, Ciclev10027997m.g, Ciclev10011785m.g, Ciclev10010023m.g, Ciclev10029197m.g,
Ciclev10019137m.g, Ciclev10007810m.g, Ciclev10023371m.g, Ciclev10020840m.g, Ciclev10013333m.g, Ciclev10026815m.g, Ciclev10027287m.g, Ciclev10033769m.g, Ciclev10028783m.g, Ciclev10027952m.g, Ciclev10025420m.g, Ciclev10023257m.g, Ciclev10009308m.g, Ciclev10030322m.g, Ciclev10001388m.g, Ciclev10009167m.g
